Organism: Mesorhizobium amorphae CCNWGS0123. Proteins placed by automatic annotation (unreviewed entries).

Sub-pathway: L-alanine and anthranilate from L-kynurenine
Step 1 of 1: kynureninase (EC 3.7.1.3). Genes: kynU (MEA186_27160, G6YHG4)
  L-kynurenine + H2O = anthranilate + L-alanine + H(+) [RHEA:16813]
  3-hydroxy-L-kynurenine + H2O = 3-hydroxyanthranilate + L-alanine + H(+) [RHEA:25143]

Pathway: L-kynurenine degradation (amino-acid degradation) in Mesorhizobium amorphae CCNWGS0123.
